Photosynthesis > photophosphorylation > cytochrome b6/f complex > assembly > CCB cytochrome b6 maturation system (system IV) > assembly factor (CCB1)
Sequoiadendron giganteum, MapMan bin assignment (PLAZA 5.0)

Identifier: 1.1.2.9.1.1
Parent bin: Photosynthesis > photophosphorylation > cytochrome b6/f complex > assembly > CCB cytochrome b6 maturation system (system IV)

Genes assigned to this bin (2):
- SEGI_37491
- SEGI_35956
